AGORA2 Clostridium isatidis DSM 15098: NAD metabolism
Organism: Clostridium isatidis DSM 15098
10 reactions and 7 genes.

reaction | equation | compartment | EC | gene rule | PMID
NAD Kinase | ATP + NAD+ → ADP + H+ + NADP+ | cytosol | 2.7.1.23 | Clostridium_isatidis_DSM_15098__.RAST.CDS.832 | -
NAD kinase (dTTP) | dTTP + NAD+ → dTDP + H+ + NADP+ | cytosol | 2.7.1.23 | Clostridium_isatidis_DSM_15098__.RAST.CDS.832 | -
Purine-Nucleoside Phosphorylase | phosphate + N-Ribosylnicotinamide ⇌ H+ + Nicotinamide + alpha-D-Ribose 1-phosphate | cytosol | 2.4.2.-, 2.4.2.1 | Clostridium_isatidis_DSM_15098__.RAST.CDS.143 or Clostridium_isatidis_DSM_15098__.RAST.CDS.737 | -
nucleotide phosphatase | H+ + Nicotinate + alpha-D-Ribose 1-phosphate ⇌ Nicotinate D-ribonucleoside + phosphate | cytosol | 2.4.2.1 | Clostridium_isatidis_DSM_15098__.RAST.CDS.737 or Clostridium_isatidis_DSM_15098__.RAST.CDS.143 | -
NAD synthase (nh3) | ATP + Deamino-NAD+ + Ammonium → AMP + H+ + NAD+ + Diphosphate | cytosol | 6.3.1.5, 6.3.5.1 | Clostridium_isatidis_DSM_15098__.RAST.CDS.1820 | -
NAD Synthase (Glutamine-Hydrolysing) | ATP + Deamino-NAD+ + L-glutamine + H2O → AMP + L-glutamate + H+ + NAD+ + Diphosphate | cytosol | 6.3.5.1 | Clostridium_isatidis_DSM_15098__.RAST.CDS.1820 | -
NAPRTase | H+ + Nicotinate + 5-Phospho-alpha-D-ribose 1-diphosphate → Nicotinate D-ribonucleotide + Diphosphate | cytosol | 2.4.2.11 | Clostridium_isatidis_DSM_15098__.RAST.CDS.2011 | -
Nicotinate-Nucleotide Adenylyltransferase | ATP + H+ + Nicotinate D-ribonucleotide → Deamino-NAD+ + Diphosphate | cytosol | 2.7.7.1, 2.7.7.18 | Clostridium_isatidis_DSM_15098__.RAST.CDS.2256 | -
Nicotinate-nucleotide dimethylbenzimidazole phosphoribosyltransferase | 5,6-Dimethylbenzimidazole + Nicotinate D-ribonucleotide → N1-(5-Phospho-alpha-D-ribosyl)-5,6-dimethylbenzimidazole + H+ + Nicotinate | cytosol | 2.4.2.21 | - | -
Nicotinate D-Ribonucleotide Phosphohydrolase | H2O + Nicotinate D-ribonucleotide → Nicotinate D-ribonucleoside + phosphate | cytosol | 3.1.3.-, 3.1.3.5 | Clostridium_isatidis_DSM_15098__.RAST.CDS.554 | -

Genes: Clostridium_isatidis_DSM_15098__.RAST.CDS.832, Clostridium_isatidis_DSM_15098__.RAST.CDS.1820, Clostridium_isatidis_DSM_15098__.RAST.CDS.2011, Clostridium_isatidis_DSM_15098__.RAST.CDS.2256, Clostridium_isatidis_DSM_15098__.RAST.CDS.737, Clostridium_isatidis_DSM_15098__.RAST.CDS.143, Clostridium_isatidis_DSM_15098__.RAST.CDS.554